Pseudomonas syringae USA007

Carbohydrate-active enzymes of this genome, by CAZy family (locus or protein name [GenBank protein]).
Taxonomy ID: 1357288
Lineage: cellular organisms; Bacteria; Pseudomonadati; Pseudomonadota; Gammaproteobacteria; Pseudomonadales; Pseudomonadaceae; Pseudomonas; Pseudomonas syringae group; Pseudomonas syringae group genomosp. 1; Pseudomonas syringae
Glycoside Hydrolases (GH) in 42 proteins; GlycosylTransferases (GT) in 46 proteins; Polysaccharide Lyases (PL) in 6 proteins; Carbohydrate Esterases (CE) in 2 proteins; Auxiliary Activitys (AA) in 1 proteins; Carbohydrate-Binding Modules (CBM) in 8 proteins

GH3
  N027_11100 [XCN80016.1]
  N027_09735 (NagZ) [XCN79757.1]
  N027_08725 [XCN80508.1]
  N027_10425 [XCN79888.1]
  N027_20455 (BglX) [XCN76822.1]
GH8
  N027_04555 (BcsZ) [XCN78801.1]
GH13
  N027_13335 (TreS) [XCN80422.1]
  N027_11300 [XCN80055.1]
  N027_12230 (TreS) [XCN80220.1]
  N027_13340 [XCN80423.1]
GH15
  N027_11345 [XCN80064.1]
  N027_14680 [XCN75743.1]
GH17+GT2
  N027_06985 [XCN79251.1]
GH18+CBM12
  N027_01500 [XCN78259.1]
GH19
  N027_02480 [XCN78439.1]
GH23
  N027_09665 [XCN79744.1]
  N027_06240 [XCN79112.1]
  N027_06655 (MltF) [XCN79190.1]
  N027_13755 [XCN80547.1]
  N027_15950 [XCN75979.1]
GH23+CBM50+CBM50+CBM50
  N027_08625 [XCN79550.1]
GH28
  N027_07435 [XCN79331.1]
GH32
  N027_03845 [XCN78675.1]
GH33
  N027_17730 [XCN76313.1]
  N027_17685 [XCN76305.1]
GH39
  N027_09605 [XCN79733.1]
  N027_26120 [XCN77853.1]
GH68
  N027_15735 [XCN75940.1]
GH73
  N027_17465 (FlgJ) [XCN76262.1]
GH77
  N027_11305 (MalQ) [XCN80056.1]
GH102
  N027_04535 [XCN80465.1]
GH103
  N027_22415 [XCN77182.1]
  N027_22445 (MltB) [XCN77188.1]
GH128
  N027_11115 [XCN80018.1]
GH186
  N027_26105 [XCN77850.1]
  N027_24165 [XCN77508.1]
GHnc
  N027_10560 [XCN79915.1]
  N027_08035 (MltG) [XCN79445.1]
  N027_22440 [XCN77187.1]
GT2
  N027_04765 [XCN78841.1]
  N027_24160 (MdoH) [XCN77507.1]
  N027_05525 (Alg8) [XCN80475.1]
  N027_10010 [XCN79812.1]
  N027_05995 [XCN80483.1]
  N027_04545 (BcsA) [XCN78799.1]
  N027_17445 [XCN76258.1]
  N027_23850 [XCN77445.1]
  N027_15560 [XCN75906.1]
  N027_10030 [XCN79816.1]
  N027_12550 (ArnC) [XCN80279.1]
GT2+GT2
  N027_17450 [XCN76259.1]
  N027_17580 [XCN76284.1]
GT4
  N027_09995 [XCN79809.1]
  N027_09595 [XCN79731.1]
  N027_09600 [XCN79732.1]
  N027_04850 [XCN78856.1]
  N027_09610 [XCN79734.1]
  N027_04720 [XCN78832.1]
  N027_10000 [XCN79810.1]
  N027_10005 [XCN79811.1]
  N027_23365 [XCN77354.1]
  N027_05215 [XCN78924.1]
  N027_23330 [XCN77347.1]
GT4+GT4
  N027_04750 [XCN78838.1]
GT5
  N027_11315 (GlgA) [XCN80058.1]
GT9
  N027_23375 (WaaF) [XCN77356.1]
  N027_23370 (WaaC) [XCN77355.1]
GT19
  N027_07105 (LpxB) [XCN79273.1]
GT28
  N027_21005 (MurG) [XCN76928.1]
GT30
  N027_23265 (WaaA) [XCN77335.1]
GT35
  N027_24180 [XCN77511.1]
GT51
  N027_04315 (MrcB) [XCN78765.1]
  N027_01680 (MtgA) [XCN78292.1]
  N027_24020 [XCN77479.1]
  N027_22570 (PbpC) [XCN77208.1]
GT73
  N027_13305 [XCN80416.1]
GT83
  N027_12535 (ArnT) [XCN80276.1]
GT104
  N027_18415 (EarP) [XCN76437.1]
GT119
  N027_21010 (FtsW) [XCN80606.1]
  N027_22450 (RodA) [XCN80623.1]
GTnc
  N027_05335 [XCN78945.1]
  N027_11270 [XCN80049.1]
  N027_13585 [XCN75538.1]
  N027_23315 [XCN77345.1]
PL1
  N027_19590 [XCN76658.1]
  N027_20415 [XCN76815.1]
PL3
  N027_06215 [XCN79107.1]
PL5
  N027_05495 [XCN78975.1]
PL7
  N027_09190 [XCN79654.1]
  N027_23435 [XCN77367.1]
CE4
  N027_08885 (PuuE) [XCN79598.1]
CE11
  N027_20975 (LpxC) [XCN76922.1]
AA10
  N027_12105 [XCN80198.1]
CBM48+GH13
  N027_13330 (GlgB) [XCN80421.1]
  N027_11290 (GlgX) [XCN80053.1]
  N027_11310 (TreZ) [XCN80057.1]
CBM50
  N027_07190 [XCN79289.1]
  N027_23110 [XCN77306.1]
  N027_26460 [XCN77917.1]